Chlorocyclohexane and chlorobenzene degradation in Candidatus Campylobacter infans
Subsystem of 2561898.4 (emmamglass/ProbioticsAndWomensHealth), a genome-scale metabolic model of Candidatus Campylobacter infans. It holds 5 reactions and 1 gene.
The model file names no subsystems; reactions are grouped by the subsystem or pathway that their identifiers have in BiGG, VMH, KEGG or MetaCyc, so a group may be only a fragment of its pathway.
Identifiers like xba:C7S18_18470 are KEGG genes, often of other species, which seem to stand in for this genome's matching genes.

1. 4-carboxymethylenebut-2-en-4-olide lactonohydrolase (rxn38509_c), EC 3.1.1.45
   trans-4-Carboxymethylenebut-2-en-4-olide + H2O <-> Maleylacetate + H+  (cytosol)
   Genes: xba:C7S18_18470

2. 4-Carboxymethylenebut-2-en-4-olide lactonohydrolase (rxn38059_c), EC 3.1.1.45
   4-Carboxymethylenebut-2-en-4-olide + H2O <-> H+ + Maleylacetate  (cytosol)
   Genes: xba:C7S18_18470

3. 4-carboxymethylenebut-2-en-4-olide lactonohydrolase (rxn04650_c), EC 3.1.1.45
   2,5-Dichloro-carboxymethylenebut-2-en-4-olide + H2O -> 2,5-Dichloro-4-oxohex-2-enedioate + H+  (cytosol)
   Genes: xba:C7S18_18470

4. 2,3,5-trichlorodienelactone lactonohydrolase (rxn15998_c), EC 3.1.1.45
   2,3,5-Trichlorodienelactone + H2O -> 2,3,5-Trichloromaleylacetate + H+  (cytosol)
   Genes: xba:C7S18_18470

5. Protoanemonin lactonohydrolase (rxn03800_c), EC 3.1.1.45
   Protoanemonin + H2O <-> cis-Acetylacrylate + H+  (cytosol)
   Genes: xba:C7S18_18470